Pyridoxal 5'-phosphate salvage in Aeromicrobium camelliae

Class: Cofactor metabolism. Proteins placed by automatic annotation (unreviewed entries).

Sub-pathway: pyridoxal 5'-phosphate from pyridoxine 5'-phosphate
Step 1 of 1: pyridoxal 5'-phosphate synthase (EC 1.4.3.5). Genes: pdxH (EHW97_02780, A0A3N6WR53)
  pyridoxine 5'-phosphate + O2 = pyridoxal 5'-phosphate + H2O2 [RHEA:15149]
  pyridoxamine 5'-phosphate + O2 + H2O = pyridoxal 5'-phosphate + H2O2 + NH4(+) [RHEA:15817]
